Organism: Homo sapiens
Evidence: text mining, prediction, high-throughput screens or automatic expansion of pathway diagrams; not curated as such by hand

Text-mined or predicted regulation:
- Transcription factors without a cited paper, each regulates transcription of [this gene product]: CEBPA, CTCF, EGR1, FOS, FOXP1 [PAZAR, DoRothEA confidence D]; E2F1, STAT1 [HOCOMOCO, PAZAR, DoRothEA confidence C]; ETS1 [JASPAR, PAZAR, DoRothEA confidence C]; MYNN, NFYA, SIX5, SP1 [ReMap, DoRothEA confidence D]; TFAP2A [ENCODE-proximal]; TFAP2C [ENCODE-proximal, HOCOMOCO, PAZAR, DoRothEA confidence C]

Target: SERTAD3
Identifier: Q9UJW9
Protein name: SERTA domain-containing protein 3